Organism: Amborella trichopoda
Source: MapMan bin assignment (PLAZA 5.0)

Genes assigned to this bin (1):
- ATR0057G121

MapMan bin: Cytoskeleton organisation > microtubular network > microtubule Tubulin heterodimer formation > gamma-Tubulin Ring Complex (gamma-TuRC) > component GCP4
Identifier: 20.1.2.1.4
Parent bin: Cytoskeleton organisation > microtubular network > microtubule Tubulin heterodimer formation > gamma-Tubulin Ring Complex (gamma-TuRC)
